Organism: Chenopodium quinoa
Source: MapMan bin assignment (PLAZA 5.0)

Genes assigned to this bin (1):
- AUR62015181

MapMan bin: Vesicle trafficking > Golgi-ER retrograde trafficking > protein cargo receptor activities > cargo receptor (ERV-B)
Identifier: 22.2.2.2
Parent bin: Vesicle trafficking > Golgi-ER retrograde trafficking > protein cargo receptor activities
